Prephenate biosynthesis in Coccomyxa subellipsoidea C-169

Class: Metabolic intermediate biosynthesis. Proteins placed by automatic annotation (unreviewed entries).

Sub-pathway: prephenate from chorismate
Step 1 of 1: chorismate mutase (EC 5.4.99.5). Genes: COCSUDRAFT_23610 (I0YZ88)
  chorismate = prephenate [RHEA:13897]
